EMBL GEMs Asticcacaulis biprosthecum C19: Fructose and mannose metabolism
Organism: Asticcacaulis biprosthecum C19
3 reactions and 2 genes.
The model file names no subsystems; reactions are grouped by the subsystem or pathway that their identifiers have in BiGG, VMH, KEGG or MetaCyc, so a group may be only a fragment of its pathway.

reaction | equation | compartment | EC | gene rule | PMID
D Fructose 1 phosphate D glyceraldehyde 3 phosphate lyase | D-Fructose 1-phosphate ⇌ Dihydroxyacetone phosphate + D-Glyceraldehyde | cytosol | 4.1.2.13 | WP_006273429.1 | -
L-rhamnose transport via proton symport | H+ [extracellular space] + L-Rhamnose [extracellular space] → H+ [cytosol] + L-Rhamnose [cytosol] | several | - | WP_040308949.1 | -
D sorbitol dehydrogenase  D fructose producing | NAD+ + D-Sorbitol → D-Fructose + H+ + NADH | cytosol | 1.1.1.15 | - | -